Protein homeostasis > proteolysis > protease inhibitor activities > Kunitz protease inhibitor
Helianthus annuus, MapMan bin assignment (PLAZA 5.0)

Identifier: 19.4.6.2
Parent bin: Protein homeostasis > proteolysis > protease inhibitor activities

Genes assigned to this bin (32):
HanXRQChr05g0158931, HanXRQChr05g0158941, HanXRQChr05g0161351, HanXRQChr05g0161361, HanXRQChr06g0164731, HanXRQChr06g0164741, HanXRQChr06g0164761, HanXRQChr06g0164771, HanXRQChr06g0164781, HanXRQChr06g0164791, HanXRQChr06g0164801, HanXRQChr06g0165011, HanXRQChr06g0165021, HanXRQChr06g0165031, HanXRQChr06g0165041, HanXRQChr06g0165061, HanXRQChr08g0211621, HanXRQChr08g0211631, HanXRQChr08g0211641, HanXRQChr08g0211651, HanXRQChr08g0211661, HanXRQChr08g0211891, HanXRQChr08g0211901, HanXRQChr14g0444671, HanXRQChr14g0444681,
HanXRQChr16g0506311, HanXRQChr16g0506331, HanXRQChr16g0506341, HanXRQChr16g0527271, HanXRQChr17g0538161, HanXRQChr17g0550511, HanXRQChr17g0550521
